EPS15L1: predicted functional interactions
Reactome functional interaction network. Organism: Homo sapiens.

EPS15L1 has a predicted functional interaction (classifier score) with ITSN2 (0.99), RIN3 (0.92), STON1 (0.89), STON2 (0.95).